# Mismatch repair - Staphylococcus casei
KEGG pathway scaq03430
Organism: Staphylococcus casei (Prokaryotes > Bacteria > Bacilli > Staphylococcus)
Derived from the reference map by orthology, which does not show that the pathway is active here.
Class: Genetic Information Processing > Replication and repair

Genes
  mutS (QMO72_08130): DNA mismatch repair protein MutS [K03555]
  QMO72_08940: endonuclease MutS2 [K07456]
  mutL (QMO72_08125): DNA mismatch repair endonuclease MutL [K03572]
  pcrA (QMO72_04670): DNA helicase PcrA [K03657; EC 5.6.2.4]
  xseA (QMO72_06950): exodeoxyribonuclease VII large subunit [K03601; EC 3.1.11.6]
  QMO72_06955: exodeoxyribonuclease VII small subunit [K03602; EC 3.1.11.6]
  recJ (QMO72_06405): single-stranded-DNA-specific exonuclease RecJ [K07462; EC 3.1.-.-]
  QMO72_04165: single-stranded DNA-binding protein [K03111]
  ssb (QMO72_12570): single-stranded DNA-binding protein [K03111]
  QMO72_06050: DNA polymerase III subunit alpha [K02337; EC 2.7.7.7]
  QMO72_08305: PolC-type DNA polymerase III [K03763; EC 2.7.7.7]
  dnaN (QMO72_00010): DNA polymerase III subunit beta [K02338; EC 2.7.7.7]
  dnaX (QMO72_12160): DNA polymerase III subunit gamma/tau [K02343; EC 2.7.7.7]
  holA (QMO72_06635): DNA polymerase III subunit delta [K02340; EC 2.7.7.7]
  QMO72_12085: DNA polymerase III subunit delta' C-terminal domain-containing protein [K02341; EC 2.7.7.7]
  QMO72_04725: 3'-5' exonuclease [K02342; EC 2.7.7.7]
  QMO72_10345: exonuclease domain-containing protein [K02342; EC 2.7.7.7]
  QMO72_13210: hypothetical protein [K02342; EC 2.7.7.7]
  ligA (QMO72_04675): NAD-dependent DNA ligase LigA [K01972; EC 6.5.1.2]
